CTP biosynthesis via de novo pathway in Companilactobacillus ginsenosidimutans

Class: Pyrimidine metabolism. Proteins placed by automatic annotation (unreviewed entries).

Sub-pathway: UDP from UMP (UMPK route)
Step 1 of 1: UMP kinase (EC 2.7.4.22). Genes: pyrH (ABM34_03255, A0A0H4QI05)
  UMP + ATP = UDP + ADP [RHEA:24400]

Sub-pathway: CTP from UDP
Step 2 of 2: CTP synthase (glutamine hydrolyzing) (EC 6.3.4.2). Genes: pyrG (ABM34_05665, A0A0H4QFA7)
  UTP + L-glutamine + ATP + H2O = CTP + L-glutamate + ADP + phosphate + 2 H(+) [RHEA:26426]
  L-glutamine + H2O = L-glutamate + NH4(+) [RHEA:15889]
  UTP + NH4(+) + ATP = CTP + ADP + phosphate + 2 H(+) [RHEA:16597]
